# LOC106298890 targets

Organism: Brassica oleracea
Source: PlantRegMap
Method: promoter motif matches that lie in conserved elements or pass the FunTFBS conservation filter

Targets with a functional binding site (FunTFBS) (66):
LOC106292783, LOC106294091, LOC106294390, LOC106294785, LOC106295373, LOC106295429, LOC106295738, LOC106297308, LOC106297709, LOC106298362, LOC106298433, LOC106303587, LOC106303859, LOC106304493, LOC106304872, LOC106305540, LOC106306153, LOC106306928, LOC106307432, LOC106307463, LOC106307491, LOC106307915, LOC106308569, LOC106308668, LOC106311189,
LOC106311977, LOC106312403, LOC106312559, LOC106312776, LOC106313544, LOC106316102, LOC106316315, LOC106316671, LOC106316931, LOC106318235, LOC106319082, LOC106320400, LOC106320429, LOC106323330, LOC106325861, LOC106325951, LOC106326532, LOC106327369, LOC106328032, LOC106328753, LOC106328965, LOC106329355, LOC106329803, LOC106329834, LOC106330568,
LOC106330589, LOC106332193, LOC106333353, LOC106333629, LOC106334807, LOC106335134, LOC106337694, LOC106339303, LOC106339719, LOC106340643, LOC106341580, LOC106342149, LOC106342294, LOC106342706, LOC106342952, LOC106343212

Targets with a motif in a conserved element (331):
atp4, LOC106292576, LOC106292740, LOC106293163, LOC106293252, LOC106293267, LOC106293372, LOC106293503, LOC106293780, LOC106293793, LOC106293841, LOC106293902, LOC106293924, LOC106293934, LOC106294153, LOC106294237, LOC106294267, LOC106294301, LOC106294386, LOC106294440, LOC106294472, LOC106294473, LOC106294689, LOC106294957, LOC106294959,
LOC106294977, LOC106294980, LOC106295004, LOC106295022, LOC106295065, LOC106295267, LOC106295290, LOC106295524, LOC106295544, LOC106295849, LOC106295910, LOC106296076, LOC106296377, LOC106296491, LOC106296526, LOC106296958, LOC106297255, LOC106297780, LOC106297788, LOC106297992, LOC106298097, LOC106298730, LOC106298973, LOC106299036, LOC106299044,
LOC106299175, LOC106299178, LOC106299234, LOC106299339, LOC106299417, LOC106299459, LOC106299811, LOC106300214, LOC106300420, LOC106300460, LOC106300576, LOC106300609, LOC106300615, LOC106300677, LOC106300856, LOC106300899, LOC106301069, LOC106301108, LOC106301369, LOC106301533, LOC106302077, LOC106302084, LOC106302233, LOC106302556, LOC106303268,
LOC106303292, LOC106303370, LOC106303609, LOC106303739, LOC106303976, LOC106304116, LOC106304169, LOC106304303, LOC106304753, LOC106304764, LOC106304932, LOC106304967, LOC106304996, LOC106305070, LOC106305359, LOC106305438, LOC106305505, LOC106305651, LOC106305957, LOC106306026, LOC106306027, LOC106306079, LOC106306101, LOC106306191, LOC106306250,
LOC106306484, LOC106306808, LOC106306820, LOC106306900, LOC106306975, LOC106307252, LOC106307579, LOC106307586, LOC106307665, LOC106307783, LOC106307883, LOC106307961, LOC106308211, LOC106308513, LOC106308664, LOC106308737, LOC106308897, LOC106309154, LOC106309331, LOC106309363, LOC106309554, LOC106309786, LOC106309928, LOC106309936, LOC106309968,
LOC106310051, LOC106310113, LOC106310152, LOC106310240, LOC106310313, LOC106310856, LOC106310995, LOC106311044, LOC106311188, LOC106311250, LOC106311755, LOC106311767, LOC106311843, LOC106311944, LOC106312082, LOC106312171, LOC106312285, LOC106312498, LOC106312506, LOC106312563, LOC106312580, LOC106312683, LOC106312864, LOC106312871, LOC106313163,
LOC106313391, LOC106313674, LOC106313728, LOC106313746, LOC106313769, LOC106313819, LOC106314338, LOC106314617, LOC106314936, LOC106315192, LOC106315193, LOC106315569, LOC106315619, LOC106315670, LOC106315857, LOC106315962, LOC106316171, LOC106316674, LOC106316783, LOC106317063, LOC106317197, LOC106317312, LOC106317491, LOC106317633, LOC106317773,
LOC106317878, LOC106317927, LOC106317931, LOC106317990, LOC106318179, LOC106318230, LOC106318245, LOC106318390, LOC106318408, LOC106318498, LOC106318651, LOC106319219, LOC106319480, LOC106320221, LOC106320540, LOC106320863, LOC106321125, LOC106322704, LOC106323033, LOC106323479, LOC106324010, LOC106324538, LOC106324746, LOC106325380, LOC106325836,
LOC106326188, LOC106326283, LOC106326640, LOC106326823, LOC106326990, LOC106327203, LOC106327384, LOC106327438, LOC106327760, LOC106327949, LOC106328011, LOC106328116, LOC106328174, LOC106328311, LOC106328321, LOC106328438, LOC106328533, LOC106328838, LOC106328857, LOC106328867, LOC106329030, LOC106329128, LOC106329391, LOC106329582, LOC106329722,
LOC106329815, LOC106329915, LOC106330333, LOC106330602, LOC106330854, LOC106331176, LOC106331208, LOC106331672, LOC106331857, LOC106332005, LOC106332320, LOC106333905, LOC106334189, LOC106334262, LOC106334282, LOC106334371, LOC106334458, LOC106334459, LOC106334548, LOC106334677, LOC106334683, LOC106334721, LOC106334745, LOC106334749, LOC106334752,
LOC106334780, LOC106334895, LOC106334963, LOC106335087, LOC106335262, LOC106335309, LOC106335366, LOC106335397, LOC106335412, LOC106335494, LOC106335498, LOC106335544, LOC106335749, LOC106335843, LOC106335934, LOC106335996, LOC106336003, LOC106336075, LOC106336129, LOC106336553, LOC106336580, LOC106336724, LOC106336796, LOC106336830, LOC106336965,
LOC106337006, LOC106337102, LOC106337376, LOC106337659, LOC106337823, LOC106338329, LOC106338508, LOC106338634, LOC106338727, LOC106339092, LOC106339093, LOC106339307, LOC106339680, LOC106339730, LOC106339954, LOC106340070, LOC106340332, LOC106340409, LOC106340500, LOC106340604, LOC106340773, LOC106340813, LOC106341349, LOC106341658, LOC106341783,
LOC106341870, LOC106342078, LOC106342096, LOC106342132, LOC106342231, LOC106342250, LOC106342274, LOC106342389, LOC106342419, LOC106342570, LOC106342771, LOC106342827, LOC106342874, LOC106342888, LOC106342889, LOC106342905, LOC106342911, LOC106343213, LOC106343713, LOC106343934, LOC106344122, LOC106344328, LOC106344562, LOC106344592, TRNAA-UGC,
TRNAE-CUC, TRNAG-CCC, TRNAN-GUU, TRNAR-CCU, TRNAS-UGA, TRNAV-UAC

Product: ethylene-responsive transcription factor ERF018
